# Fluorobenzoate degradation - Sphingopyxis terrae subsp. terrae
KEGG pathway ster00364
Organism: Sphingopyxis terrae subsp. terrae (Prokaryotes > Bacteria > Alphaproteobacteria > Sphingopyxis)
Derived from the reference map by orthology, which does not show that the pathway is active here.
Class: Metabolism > Xenobiotics biodegradation and metabolism

Reactions:
  2-Bromomaleylacetate => 2-Maleylacetate. 2-Bromomaleylacetate + NADH + H+ <=> 2-Maleylacetate + NAD+ + Bromide (R07781, EC 1.3.1.32). Catalysed by maleylacetate reductase: AOA14_07200.
  5-Fluoromuconolactone => 2-Maleylacetate. 5-Fluoromuconolactone + H2O <=> 2-Maleylacetate + Hydrofluoric acid (R08120, EC 3.1.1.45). Catalysed by carboxymethylenebutenolidase: AOA14_08070.
  4-Fluoromuconolactone => 2-Maleylacetate. 4-Fluoromuconolactone + H2O <=> 2-Maleylacetate + Hydrofluoric acid (R08121, EC 3.1.1.45). Catalysed by carboxymethylenebutenolidase: AOA14_08070.
